Purine metabolism in Thiomicrospira microaerophila ASL8 2
Subsystem of EMBL GEMs Thiomicrospira microaerophila ASL8 2, a genome-scale metabolic model of Thiomicrospira microaerophila ASL8 2. It holds 3 reactions.
The model file names no subsystems; reactions are grouped by the subsystem or pathway that their identifiers have in BiGG, VMH, KEGG or MetaCyc, so a group may be only a fragment of its pathway.

- Allantoin [extracellular space] + H+ [extracellular space] ⇌ Allantoin [cytosol] + H+ [cytosol]. Allantoin transport in via proton symport, no gene assigned.
- ATP + Deoxyadenosine → ADP + DAMP + H+ in the cytosol. Deoxyadenosine kinase (EC 2.7.1.76), no gene assigned.
- ATP + Deoxyguanosine → ADP + DGMP + H+ in the cytosol. Deoxyguanosine kinase (EC 2.7.1.113, 2.7.1.145, 2.7.1.74), no gene assigned.